# Peroxisome - Rhagoletis zephyria (snowberry fruit fly)
KEGG pathway rze04146
Organism: Rhagoletis zephyria (snowberry fruit fly) (Eukaryotes > Animals > Insects > Diptera)
Derived from the reference map by orthology, which does not show that the pathway is active here.
Class: Cellular Processes > Transport and catabolism

Interactions and regulation (reference wiring, genes placed by orthology):
  Pex1 is linked to Pex6 (relation type not given).
  Pex7 is linked to Pex5 (relation type not given).
  Pex5 is linked to Pex14 (relation type not given).
  Pex13 is linked to Pex14 (relation type not given).

Genes:
  Pex16 (108373388): peroxisomal membrane protein PEX16 [K13335]
  Pex3 (108376304): peroxisomal biogenesis factor 3 [K13336]
  Pex19 (108382473): peroxisomal biogenesis factor 19 isoform X1 [K13337]
  Abcd3 (108371093): ATP-binding cassette sub-family D member 3 [K05677; EC 7.6.2.4]
  Pex1 (108363739): peroxisome biogenesis factor 1 [K13338; EC 3.6.4.-]
  Pex6 (108360537): peroxisome assembly factor 2 isoform X1 [K13339; EC 3.6.4.-]
  Pex7 (108375262): peroxisomal targeting signal 2 receptor-like [K13341]
  Pex5 (108358645): peroxisomal targeting signal 1 receptor [K13342]
  Pex14 (108372776): peroxisomal membrane protein PEX14 [K13343]
  Pex13 (108363832): probable peroxisomal membrane protein PEX13 [K13344]
  Pex12 (108370435): peroxisome assembly protein 12 [K13345]
  108368521: peroxisome biogenesis factor 10-like [K13346; EC 2.3.2.27]
  108354541: peroxisome biogenesis factor 10-like [K13346; EC 2.3.2.27]
  Pex2 (108369101): peroxisome biogenesis factor 2 [K06664; EC 2.3.2.27, 2.3.2.36]
  108375653: peroxisomal membrane protein 2 [K13347]
  Mpv17 (108366293): mpv17-like protein [K13348]
  108367017: protein sym1 [K13348]
  108367021: mpv17-like protein [K13348]
  108367022: PXMP2/4 family protein 4-like [K13348]
  108370011: protein SYM1-like [K13348]
  108370012: PXMP2/4 family protein 4-like [K13348]
  108372796: mpv17-like protein 2 [K13348]
  108356070: mpv17-like protein 2 [K13348]
  108376464: mpv17-like protein [K13349]
  plh (108362615): mpv17-like protein isoform X1 [K13349]
  108382912: mpv17-like protein [K13349]
  Pex11ab (108360810): peroxisomal membrane protein 11B [K13352]
  Pex11c (108364903): peroxisomal membrane protein 11C isoform X1 [K13353]
  PMP34 (108375517): peroxisomal membrane protein PMP34 [K13354]
  Hacl (108367644): 2-hydroxyacyl-CoA lyase 1 [K12261; EC 4.1.2.63]
  Amacr (108359535): alpha-methylacyl-CoA racemase isoform X1 [K01796; EC 5.1.99.4]
  108371603: alpha-methylacyl-CoA racemase-like [K01796; EC 5.1.99.4]
  108382481: phytanoyl-CoA dioxygenase, peroxisomal-like [K00477; EC 1.14.11.18]
  LOC108366627 (108366627): peroxisomal acyl-coenzyme A oxidase 3 [K00232; EC 1.3.3.6]
  Acox3 (108366870): peroxisomal acyl-coenzyme A oxidase 3 isoform X1 [K00232; EC 1.3.3.6]
  ACOX1 (108369619): probable peroxisomal acyl-coenzyme A oxidase 1 [K00232; EC 1.3.3.6]
  LOC108379962 (108379962): probable peroxisomal acyl-coenzyme A oxidase 1 [K00232; EC 1.3.3.6]
  LOC108361270 (108361270): probable peroxisomal acyl-coenzyme A oxidase 1 [K00232; EC 1.3.3.6]
  LOC108374335 (108374335): probable peroxisomal acyl-coenzyme A oxidase 1 [K00232; EC 1.3.3.6]
  LOC108375132 (108375132): probable peroxisomal acyl-coenzyme A oxidase 1 [K00232; EC 1.3.3.6]
  108381954: peroxisomal multifunctional enzyme type 2-like [K12405; EC 1.1.1.-, 4.2.1.107, 4.2.1.119]
  Mfe2 (108376746): peroxisomal multifunctional enzyme type 2 [K12405; EC 1.1.1.-, 4.2.1.107, 4.2.1.119]
  ScpX (108366409): non-specific lipid-transfer protein isoform X1 [K08764; EC 2.3.1.176]
  108380069: non-specific lipid-transfer protein-like [K08764; EC 2.3.1.176]
  108366865: delta(3,5)-Delta(2,4)-dienoyl-CoA isomerase, mitochondrial [K12663; EC 5.3.3.21]
  108376525: delta(3,5)-Delta(2,4)-dienoyl-CoA isomerase, mitochondrial-like [K12663; EC 5.3.3.21]
  108375582: delta(3,5)-Delta(2,4)-dienoyl-CoA isomerase, mitochondrial-like [K12663; EC 5.3.3.21]
  Abcd1 (108360221): ATP-binding cassette sub-family D member 2 isoform X1 [K05676; EC 7.6.2.4]
  108380578: ATP-binding cassette sub-family D member 2-like [K05676; EC 7.6.2.4]
  108368344: long-chain-fatty-acid--CoA ligase 6-like [K01897; EC 6.2.1.3]
  108368345: long-chain-fatty-acid--CoA ligase 5-like [K01897; EC 6.2.1.3]
  Acsl (108369257): long-chain-fatty-acid--CoA ligase 4 isoform X1 [K01897; EC 6.2.1.3]
  108380018: long-chain-fatty-acid--CoA ligase 5 [K01897; EC 6.2.1.3]
  108362725: long-chain-fatty-acid--CoA ligase 4-like [K01897; EC 6.2.1.3]
  108374085: enoyl-CoA delta isomerase 2, mitochondrial-like [K13239; EC 5.3.3.8]
  Dci (108355743): enoyl-CoA delta isomerase 2, mitochondrial [K13239; EC 5.3.3.8]
  108378240: nucleoside diphosphate-linked moiety X motif 19-like [K13355; EC 3.6.1.77]
  CRAT (108361350): LOW QUALITY PROTEIN: carnitine O-acetyltransferase [K00624; EC 2.3.1.7]
  CROT (108363623): peroxisomal carnitine O-octanoyltransferase [K05940; EC 2.3.1.137]
  108379981: malonyl-CoA decarboxylase, mitochondrial-like [K01578; EC 4.1.1.9]
  Gnpat (108378617): dihydroxyacetone phosphate acyltransferase [K00649; EC 2.3.1.42]
  Agps (108360605): alkyldihydroxyacetonephosphate synthase [K00803; EC 2.5.1.26]
  108367410: putative fatty acyl-CoA reductase CG5065 [K13356; EC 1.2.1.84]
  108377105: putative fatty acyl-CoA reductase CG5065 [K13356; EC 1.2.1.84]
  108369962: putative fatty acyl-CoA reductase CG5065 [K13356; EC 1.2.1.84]
  108380215: putative fatty acyl-CoA reductase CG5065 [K13356; EC 1.2.1.84]
  108380250: putative fatty acyl-CoA reductase CG5065 [K13356; EC 1.2.1.84]
  108381188: putative fatty acyl-CoA reductase CG5065 [K13356; EC 1.2.1.84]
  108381483: putative fatty acyl-CoA reductase CG5065 [K13356; EC 1.2.1.84]
  108373050: putative fatty acyl-CoA reductase CG5065 isoform X1 [K13356; EC 1.2.1.84]
  108364536: fatty acyl-CoA reductase 1-like [K13356; EC 1.2.1.84]
  108374683: fatty acyl-CoA reductase 2-like [K13356; EC 1.2.1.84]
  108366009: fatty acyl-CoA reductase 1 isoform X1 [K13356; EC 1.2.1.84]
  108366204: putative fatty acyl-CoA reductase CG5065 [K13356; EC 1.2.1.84]
  108358077: putative fatty acyl-CoA reductase CG5065 [K13356; EC 1.2.1.84]
  108358887: putative fatty acyl-CoA reductase CG5065 [K13356; EC 1.2.1.84]
  108359191: putative fatty acyl-CoA reductase CG8306 [K13356; EC 1.2.1.84]
  108359213: putative fatty acyl-CoA reductase CG5065 [K13356; EC 1.2.1.84]
  Mvk (108361625): mevalonate kinase [K00869; EC 2.7.1.36]
  108353869: probable phosphomevalonate kinase [K13273; EC 2.7.4.2]
  Agxt (108369290): serine--pyruvate aminotransferase, mitochondrial [K00830; EC 2.6.1.44, 2.6.1.45, 2.6.1.51]
  Daao2 (108365319): D-aspartate oxidase [K00273; EC 1.4.3.3]
  Daao1 (108358519): D-aspartate oxidase [K00272; EC 1.4.3.1]
  108377726: isocitrate dehydrogenase [NADP] cytoplasmic-like [K00031; EC 1.1.1.42]
  108377728: isocitrate dehydrogenase [NADP] cytoplasmic-like [K00031; EC 1.1.1.42]
  108378806: isocitrate dehydrogenase [NADP] cytoplasmic-like [K00031; EC 1.1.1.42]
  108380227: isocitrate dehydrogenase [NADP] cytoplasmic-like [K00031; EC 1.1.1.42]
  108375180: hydroxymethylglutaryl-CoA lyase, mitochondrial-like [K01640; EC 4.1.3.4]
  Hmgcl (108358290): hydroxymethylglutaryl-CoA lyase, mitochondrial [K01640; EC 4.1.3.4]
  108380065: peroxisomal (S)-2-hydroxy-acid oxidase GLO3-like [K11517; EC 1.1.3.15]
  Hao (108360533): peroxisomal (S)-2-hydroxy-acid oxidase GLO5 isoform X1 [K11517; EC 1.1.3.15]
  108380166: catalase-like [K03781; EC 1.11.1.6]
  108371759: catalase-like [K03781; EC 1.11.1.6]
  108357496: catalase-like [K03781; EC 1.11.1.6]
  Prx5 (108369206): peroxiredoxin-5, mitochondrial [K11187; EC 1.11.1.24]
  108366963: superoxide dismutase [Cu-Zn], chloroplastic-like isoform X1 [K04565; EC 1.15.1.1]
  108367625: superoxide dismutase [Cu-Zn], chloroplastic-like isoform X1 [K04565; EC 1.15.1.1]
  Sod1 (108361941): superoxide dismutase [Cu-Zn] isoform X1 [K04565; EC 1.15.1.1]
  108381054: superoxide dismutase [Cu-Zn], chloroplastic-like [K04565; EC 1.15.1.1]
  108381394: superoxide dismutase [Cu-Zn]-like [K04565; EC 1.15.1.1]
  108354866: superoxide dismutase [Cu-Zn], chloroplastic-like [K04565; EC 1.15.1.1]
  108375938: superoxide dismutase [Mn] 1, mitochondrial-like [K04564; EC 1.15.1.1]
  Sod2 (108368058): superoxide dismutase [Mn], mitochondrial [K04564; EC 1.15.1.1]
  108370606: superoxide dismutase [Mn], mitochondrial-like [K04564; EC 1.15.1.1]
  Prx2 (108355598): peroxiredoxin 1 [K13279; EC 1.11.1.24]
  108356619: peroxiredoxin-2-like [K13279; EC 1.11.1.24]
  LOC108376465 (108376465): indole-3-acetaldehyde oxidase-like [K00106; EC 1.17.1.4, 1.17.3.2]
  LOC108368616 (108368616): LOW QUALITY PROTEIN: indole-3-acetaldehyde oxidase-like [K00106; EC 1.17.1.4, 1.17.3.2]
  ry (108370996): xanthine dehydrogenase isoform X1 [K00106; EC 1.17.1.4, 1.17.3.2]
  LOC108365857 (108365857): xanthine dehydrogenase/oxidase-like [K00106; EC 1.17.1.4, 1.17.3.2]
  LOC108358837 (108358837): indole-3-acetaldehyde oxidase-like [K00106; EC 1.17.1.4, 1.17.3.2]
  Dhrs4 (108360082): dehydrogenase/reductase SDR family member 4 [K11147; EC 1.1.-.-]
  108356739: dehydrogenase/reductase SDR family member 4-like [K11147; EC 1.1.-.-]
  108354102: dehydrogenase/reductase SDR family member 4-like [K11147; EC 1.1.-.-]
